Organism: Nippostrongylus brasiliensis. Proteins placed by automatic annotation (unreviewed entries).

Sub-pathway: L-homocysteine from S-adenosyl-L-homocysteine
Step 1 of 1: adenosylhomocysteinase (EC 3.13.2.1). Genes: NBR_LOCUS1411 (A0A0N4XFV8)
  S-adenosyl-L-homocysteine + H2O = L-homocysteine + adenosine [RHEA:21708]

Pathway: L-homocysteine biosynthesis (amino-acid biosynthesis) in Nippostrongylus brasiliensis.
